# Protein translocation > peroxisome > PEX19 insertion system

Organism: Coffea canephora
Source: MapMan bin assignment (PLAZA 5.0)

Protein translocation > peroxisome > PEX19 insertion system > chaperone component PEX19 (1):
- Cc08_g12420

Protein translocation > peroxisome > PEX19 insertion system > membrane anchor component PEX3 (1):
Cc04_g06630

Protein translocation > peroxisome > PEX19 insertion system > PEX3-recruiting component PEX16 (2):
Cc02_g37080, Cc09_g02920

Identifier: 23.4.2
Parent bin: Protein translocation > peroxisome
Child terms with annotated genes: Protein translocation > peroxisome > PEX19 insertion system > chaperone component PEX19 (1); Protein translocation > peroxisome > PEX19 insertion system > membrane anchor component PEX3 (1); Protein translocation > peroxisome > PEX19 insertion system > PEX3-recruiting component PEX16 (2)
